Organism: Equus caballus

Ligands in cell-cell communication lists:
SEMA7A: listed by ConnectomeDB2025; inferred from the human pair; PMID 10520995

Receptor: PLXNC1